Organism: Sulfuricaulis limicola HA5, genome GCF_002355735.1 (Gammaproteobacteria); 8 of 12 orthologous groups of one pathway present.

- RlmE, 23S rRNA U2552 (ribose-2'-O)-methylase RlmE/FtsJ (COG0293; EC 2.1.1.166): SCL_RS10185 (WP_096361112.1, 207 aa)
- RlmH, 23S rRNA pseudoU1915 N3-methylase RlmH (COG1576; EC 2.1.1.177): SCL_RS03600 (WP_096359956.1, 155 aa)
- RlmJ, 23S rRNA A2030 N6-methylase RlmJ (COG2961; EC 2.1.1.266): SCL_RS01590 (WP_096359352.1, 278 aa)
- RlmK, 23S rRNA G2069 N7-methylase RlmK or C1962 C5-methylase RlmI (COG1092; EC 2.1.1.264): SCL_RS02205 (WP_096359589.1, 399 aa), SCL_RS03015 (WP_197702688.1, 722 aa)
- RlmL, 23S rRNA G2445 N2-methylase RlmL (COG0116; EC 2.1.1.173): SCL_RS03015 (WP_197702688.1, 722 aa)
- RlmN, 23S rRNA A2503 and tRNA A37 adenine C2-methylase RlmN (COG0820; EC 2.1.1.192): SCL_RS08265 (WP_096360776.1, 366 aa)
- RlhA, 23S rRNA C2501 and tRNA U34 5'-hydroxylation protein RlhA/YrrN/YrrO (COG0826): SCL_RS01510 (WP_096359322.1, 331 aa), SCL_RS01515 (WP_096359324.1, 296 aa)
- RluA, 23S rRNA- or tRNA-specific pseudouridine synthase RluA (COG0564; EC 5.4.99.28;EC 5.4.99.29): SCL_RS06695 (WP_096360500.1, 316 aa), SCL_RS09585 (WP_096361007.1, 320 aa), SCL_RS12965 (WP_096361599.1, 293 aa)
Not found in this genome: RlmF (COG3129), RlmM (COG2933), MrnC (COG1939), YhaM (COG3481)

Pathway or system: 23S rRNA modification.
